Phosphatidylethanolamine biosynthesis in Flavobacterium album

Class: Phospholipid metabolism. Proteins placed by automatic annotation (unreviewed entries).

Sub-pathway: phosphatidylethanolamine from CDP-diacylglycerol
Step 2 of 2: phosphatidylserine decarboxylase (EC 4.1.1.65). Genes: psd (HYN59_17010, A0A2S1R2E7)
  a 1,2-diacyl-sn-glycero-3-phospho-L-serine + H(+) = a 1,2-diacyl-sn-glycero-3-phosphoethanolamine + CO2 [RHEA:20828]
